One subsystem of 16bestgem Fucus serratus MALE, a genome-scale metabolic model of Fucus serratus: 10 reactions and 60 genes.

1. CDPREDUCT-RXN
   CDP + a reduced thioredoxin => an oxidized thioredoxin + H2O + dCDP  (cytosol)
   Genes: (F_serratus_M_contig695_18063_1) or (F_serratus_M_contig876_20121_1) or (F_serratus_M_contig695_18064_1) or (F_serratus_M_contig785_19109_1) or (F_serratus_M_contig1088_812_1 and F_serratus_M_contig217_6747_1) or (F_serratus_M_contig680_17853_1 and F_serratus_M_contig695_18063_1 and F_serratus_M_contig163_4187_1 and F_serratus_M_contig695_18064_1) or (F_serratus_M_contig4_12400_1) or (F_serratus_M_contig825_19652_1) or (F_serratus_M_contig680_17853_1 and F_serratus_M_contig163_4187_1) or (F_serratus_M_contig163_4187_1) or (F_serratus_M_contig680_17853_1) or (F_serratus_M_contig8328_19719_1)

2. ATP:nucleoside-diphosphate phosphatransferase
   ATP + dCDP => ADP + dCTP  (cytosol)
   Genes: (F_serratus_M_contig309_9984_1) or (F_serratus_M_contig1444_3162_1) or (F_serratus_M_contig680_17853_1 and F_serratus_M_contig163_4187_1) or (F_serratus_M_contig2298_7177_1) or (F_serratus_M_contig1074_711_1 and F_serratus_M_contig1237_1792_1) or (F_serratus_M_contig58_16257_1) or (F_serratus_M_contig3060_9914_1) or (F_serratus_M_contig1237_1792_1) or (F_serratus_M_contig1074_711_1) or (F_serratus_M_contig695_18063_1) or (F_serratus_M_contig165_4283_1) or (F_serratus_M_contig58_16257_1 and F_serratus_M_contig165_4283_1) or (F_serratus_M_contig106_589_1) or (F_serratus_M_contig680_17853_1 and F_serratus_M_contig695_18063_1 and F_serratus_M_contig163_4187_1 and F_serratus_M_contig695_18064_1) or (F_serratus_M_contig219_6785_1) or (F_serratus_M_contig1256_1911_1) or (F_serratus_M_contig695_18064_1) or (F_serratus_M_contig680_17853_1) or (F_serratus_M_contig8328_19719_1) or (F_serratus_M_contig163_4187_1) or (F_serratus_M_contig111_1048_1)

3. RIBONUCLEOSIDE-DIP-REDUCTII-RXN
   CDP + a reduced NrdH glutaredoxin-like protein => dCDP + an oxidized NrdH glutaredoxin-like protein + H2O  (cytosol)
   Genes: (F_serratus_M_contig785_19109_1) or (F_serratus_M_contig680_17853_1 and F_serratus_M_contig163_4187_1) or (F_serratus_M_contig695_18063_1) or (F_serratus_M_contig876_20121_1) or (F_serratus_M_contig695_18064_1)

4. RXN0-722
   UDP + a reduced NrdH glutaredoxin-like protein => dUDP + an oxidized NrdH glutaredoxin-like protein + H2O  (cytosol)
   Genes: (F_serratus_M_contig695_18063_1) or (F_serratus_M_contig876_20121_1) or (F_serratus_M_contig695_18064_1) or (F_serratus_M_contig785_19109_1) or (F_serratus_M_contig680_17853_1 and F_serratus_M_contig163_4187_1)

5. ATP:nucleoside-diphosphate phosphatransferase
   ATP + dUDP => ADP + dUTP  (cytosol)
   Genes: (F_serratus_M_contig3060_9914_1) or (F_serratus_M_contig1444_3162_1) or (F_serratus_M_contig1237_1792_1) or (F_serratus_M_contig2298_7177_1) or (F_serratus_M_contig680_17853_1 and F_serratus_M_contig163_4187_1) or (F_serratus_M_contig1074_711_1) or (F_serratus_M_contig695_18063_1) or (F_serratus_M_contig165_4283_1) or (F_serratus_M_contig58_16257_1) or (F_serratus_M_contig309_9984_1) or (F_serratus_M_contig1074_711_1 and F_serratus_M_contig1237_1792_1) or (F_serratus_M_contig58_16257_1 and F_serratus_M_contig165_4283_1) or (F_serratus_M_contig106_589_1) or (F_serratus_M_contig680_17853_1 and F_serratus_M_contig695_18063_1 and F_serratus_M_contig163_4187_1 and F_serratus_M_contig695_18064_1) or (F_serratus_M_contig219_6785_1) or (F_serratus_M_contig1256_1911_1) or (F_serratus_M_contig163_4187_1) or (F_serratus_M_contig111_1048_1) or (F_serratus_M_contig680_17853_1) or (F_serratus_M_contig695_18064_1) or (F_serratus_M_contig8328_19719_1)

6. nucleoside-triphosphate diphosphatase
   dUTP + H2O => H+ + dUMP + diphosphate  (cytosol)
   Genes: (F_serratus_M_contig937_20744_1) or (F_serratus_M_contig1433_3103_1) or (F_serratus_M_contig490_14588_1 and F_serratus_M_contig268_8592_1) or (F_serratus_M_contig12_1557_1) or (F_serratus_M_contig125_1893_1) or (F_serratus_M_contig142_3028_1) or (F_serratus_M_contig2660_8515_1) or (F_serratus_M_contig148_3314_1) or (F_serratus_M_contig48_14371_1) or (F_serratus_M_contig879_20139_1) or (F_serratus_M_contig93_20696_1) or (F_serratus_M_contig6761_17787_1) or (F_serratus_M_contig577_16182_1) or (F_serratus_M_contig488_14528_1) or (F_serratus_M_contig757_18825_1) or (F_serratus_M_contig236_7463_1) or (F_serratus_M_contig517_15141_1) or (F_serratus_M_contig1527_3597_1) or (F_serratus_M_contig13_2204_1) or (F_serratus_M_contig261_8403_1) or (F_serratus_M_contig5097_14990_1 and F_serratus_M_contig3783_11915_1 and F_serratus_M_contig6761_17787_1 and F_serratus_M_contig179_4899_1 and F_serratus_M_contig4592_13881_1 and F_serratus_M_contig2488_7928_1) or (F_serratus_M_contig261_8402_1 and F_serratus_M_contig261_8403_1)

7. 5,10-Methylenetetrahydrofolate:dUMP C-methyltransferase
   a 5,10-methylenetetrahydrofolate + dUMP => dTMP + a 7,8-dihydrofolate  (cytosol)
   Genes: (F_serratus_M_contig31_10015_1) or (F_serratus_M_contig2328_7320_1) or (F_serratus_M_contig408_12617_1) or (F_serratus_M_contig2391_7588_1 and F_serratus_M_contig2391_7589_1) or (F_serratus_M_contig449_13634_1) or (F_serratus_M_contig802_19426_1) or (F_serratus_M_contig524_15284_1)

8. ATP:dTMP phosphotransferase
   ATP + dTMP => ADP + dTDP  (cytosol)
   Genes: (F_serratus_M_contig1235_1781_1) or (F_serratus_M_contig340_10925_1)

9. ATP:nucleoside-diphosphate phosphatransferase
   ATP + dTDP => dTTP + ADP  (cytosol)
   Genes: (F_serratus_M_contig1074_711_1 and F_serratus_M_contig1237_1792_1) or (F_serratus_M_contig58_16257_1 and F_serratus_M_contig165_4283_1) or (F_serratus_M_contig3060_9914_1) or (F_serratus_M_contig309_9984_1) or (F_serratus_M_contig106_589_1) or (F_serratus_M_contig680_17853_1 and F_serratus_M_contig695_18063_1 and F_serratus_M_contig163_4187_1 and F_serratus_M_contig695_18064_1) or (F_serratus_M_contig1074_711_1) or (F_serratus_M_contig1237_1792_1) or (F_serratus_M_contig165_4283_1) or (F_serratus_M_contig695_18063_1) or (F_serratus_M_contig219_6785_1) or (F_serratus_M_contig1256_1911_1) or (F_serratus_M_contig58_16257_1) or (F_serratus_M_contig163_4187_1) or (F_serratus_M_contig2298_7177_1) or (F_serratus_M_contig111_1048_1) or (F_serratus_M_contig680_17853_1) or (F_serratus_M_contig1444_3162_1) or (F_serratus_M_contig695_18064_1) or (F_serratus_M_contig8328_19719_1) or (F_serratus_M_contig680_17853_1 and F_serratus_M_contig163_4187_1)

10. UDPREDUCT-RXN
   UDP + a reduced thioredoxin => dUDP + an oxidized thioredoxin + H2O  (cytosol)
   Genes: (F_serratus_M_contig163_4187_1) or (F_serratus_M_contig876_20121_1) or (F_serratus_M_contig695_18063_1) or (F_serratus_M_contig825_19652_1) or (F_serratus_M_contig785_19109_1) or (F_serratus_M_contig680_17853_1) or (F_serratus_M_contig1088_812_1 and F_serratus_M_contig217_6747_1) or (F_serratus_M_contig680_17853_1 and F_serratus_M_contig163_4187_1) or (F_serratus_M_contig680_17853_1 and F_serratus_M_contig695_18063_1 and F_serratus_M_contig163_4187_1 and F_serratus_M_contig695_18064_1) or (F_serratus_M_contig4_12400_1) or (F_serratus_M_contig695_18064_1) or (F_serratus_M_contig8328_19719_1)

Genes: F_serratus_M_contig695_18063_1, F_serratus_M_contig876_20121_1, F_serratus_M_contig695_18064_1, F_serratus_M_contig785_19109_1, F_serratus_M_contig1088_812_1, F_serratus_M_contig217_6747_1, F_serratus_M_contig680_17853_1, F_serratus_M_contig163_4187_1, F_serratus_M_contig4_12400_1, F_serratus_M_contig825_19652_1, F_serratus_M_contig8328_19719_1, F_serratus_M_contig309_9984_1, F_serratus_M_contig1444_3162_1, F_serratus_M_contig2298_7177_1, F_serratus_M_contig1074_711_1, F_serratus_M_contig1237_1792_1, F_serratus_M_contig58_16257_1, F_serratus_M_contig3060_9914_1, F_serratus_M_contig165_4283_1, F_serratus_M_contig106_589_1, F_serratus_M_contig219_6785_1, F_serratus_M_contig1256_1911_1, F_serratus_M_contig111_1048_1, F_serratus_M_contig1235_1781_1, F_serratus_M_contig340_10925_1, F_serratus_M_contig937_20744_1, F_serratus_M_contig1433_3103_1, F_serratus_M_contig490_14588_1, F_serratus_M_contig268_8592_1, F_serratus_M_contig12_1557_1, F_serratus_M_contig125_1893_1, F_serratus_M_contig142_3028_1, F_serratus_M_contig2660_8515_1, F_serratus_M_contig148_3314_1, F_serratus_M_contig48_14371_1, F_serratus_M_contig879_20139_1, F_serratus_M_contig93_20696_1, F_serratus_M_contig6761_17787_1, F_serratus_M_contig577_16182_1, F_serratus_M_contig488_14528_1, F_serratus_M_contig757_18825_1, F_serratus_M_contig236_7463_1, F_serratus_M_contig517_15141_1, F_serratus_M_contig1527_3597_1, F_serratus_M_contig13_2204_1, F_serratus_M_contig261_8403_1, F_serratus_M_contig5097_14990_1, F_serratus_M_contig3783_11915_1, F_serratus_M_contig179_4899_1, F_serratus_M_contig4592_13881_1, F_serratus_M_contig2488_7928_1, F_serratus_M_contig261_8402_1, F_serratus_M_contig31_10015_1, F_serratus_M_contig2328_7320_1, F_serratus_M_contig408_12617_1, F_serratus_M_contig2391_7588_1, F_serratus_M_contig2391_7589_1, F_serratus_M_contig449_13634_1, F_serratus_M_contig802_19426_1, F_serratus_M_contig524_15284_1

Subsystem: superpathway of pyrimidine deoxyribonucleotides de novo biosynthesis (E. coli)